Organism: Thermomonospora umbrina. Proteins placed by automatic annotation (unreviewed entries).

Sub-pathway: AMP from ADP
Step 1 of 1: adenylate kinase (EC 2.7.4.3). Genes: adk (DFJ69_3627, A0A3D9SVS7)
  AMP + ATP = 2 ADP [RHEA:12973]

Sub-pathway: AMP from adenine
Step 1 of 1: adenine phosphoribosyltransferase (EC 2.4.2.7). Genes: apt (DFJ69_0023, A0A3D9SP07)
  AMP + diphosphate = 5-phospho-alpha-D-ribose 1-diphosphate + adenine [RHEA:16609]

Pathway: AMP biosynthesis via salvage pathway (purine metabolism) in Thermomonospora umbrina.
